# Cell wall organisation > hemicellulose > xyloglucan > modification and degradation > xyloglucan O-acetyltransferase (AXY4)

Organism: Panicum hallii
Source: MapMan bin assignment (PLAZA 5.0)

Genes assigned to this bin (4):
Pahal.2G248800 Pahal.2G248900 Pahal.4G269800 Pahal.9G254000

Identifier: 21.2.1.2.2
Parent bin: Cell wall organisation > hemicellulose > xyloglucan > modification and degradation
